UTP and CTP dephosphorylation I

Organism: Sorghum bicolor
Source: SorghumBicolorCyc table of 20230103 (computationally predicted pathway/genome database)

Identifier: PWY-7185
Synonyms: pyrimidine nucleotides dephosphorylation
Pathway class: UTP and CTP Dephosphorylation
Linked pathways: UTP -> superpathway of pyrimidine ribonucleotides de novo biosynthesis
Evidence in the reference record: computational

Summary (from the reference record of this pathway):
General Background The de novo pathway of pyrimidine nucleotide synthesis produces only the uridine ribonucleotide UMP. All other ribo- and deoxyribonucleotides have to be derived from that nucleotide. Neither UMP nor UDP can be directly converted to CMP or CDP, respectively. The only uridine-based nucleotide that can be converted to a cytidine-based nucleotide is the triphosphate form UTP. Thus the conversion of uridine-based nucleotides to cytidine-based nucleotides involves the phosphorylation of the de novo-synthesized UMP to UTP and its conversion to CTP (see UTP and CTP de novo biosynthesis). Since the mono- and diphosphate forms are essential for protein and lipid glycosylation reactions (for example, in compounds such as CDP-glycerol and CMP-3-deoxy-β-D-manno-octulosonate), nucleotide triphosphates need to be dephosphorylated to the mono- and diphosphate forms. There are many enzymes that catalyze phosphorylation, dephosphorylation, and amination of pyrimidine nucleotides, and these enzymes are often restricted to specific taxonomic groups. Thus, several pathway variants exist in MetaCyc to describe these transformations. About This Pathway This pathway is predicted to occur only in eukaryotes and thermophilic bacteria and archaea, since one of its key enzymes, EC 3.6.1.15, nucleoside-triphosphatase, is not present in mesophilic bacteria (note that in this pathway display, the reactions of this enzyme are actually labeled as [EC 3.6.1.5]). This enzyme removes the terminal phosphate group from nucleoside triphosphates, generating the corresponding diphophates. Even though the enzymes EC 6.3.4.2, CTP synthase (glutamine hydrolysing), CTP synthase, and EC 3.1.3.5, 5′-nucleotidase, 5′-nucleotidase, have not been studied in plants at this time, they are predicted to function in them [PMID 16669783].

Reaction steps:
1. 2 H2O + UTP => 2 H+ + 2 phosphate + UMP (EC 3.6.1.5; RXN-12199)
   enzyme: apyrase, encoded by Sobic.002G420600, Sobic.001G356200, Sobic.001G385000, Sobic.007G137900, Sobic.008G022100, Sobic.008G021900, Sobic.005G085901, Sobic.005G018300, Sobic.005G099500, Sobic.005G086000, Sobic.005G018200, Sobic.009G166600
2. UMP + H2O => uridine + phosphate (EC 3.1.3.5; RXN-14025)
   enzyme: 5'-nucleotidase, encoded by Sobic.002G072300, Sobic.002G206800, Sobic.001G153300, Sobic.001G073500, Sobic.001G125000, Sobic.003G274200, Sobic.003G113200, Sobic.003G061200
3. 2 H2O + CTP => 2 H+ + 2 phosphate + CMP (EC 3.6.1.5; RXN-12200)
   enzyme: apyrase, encoded by Sobic.002G420600, Sobic.001G356200, Sobic.001G385000, Sobic.007G137900, Sobic.008G022100, Sobic.008G021900, Sobic.005G085901, Sobic.005G018300, Sobic.005G099500, Sobic.005G086000, Sobic.005G018200, Sobic.009G166600
4. CMP + H2O => cytidine + phosphate (EC 3.1.3.91, 3.1.3.5; RXN-14026)
   enzyme: 7-methylguanosine nucleotidase, encoded by Sobic.002G072300, Sobic.002G206800, Sobic.001G073500, Sobic.001G125000, Sobic.003G274200, Sobic.003G113200, Sobic.003G061200
   enzyme: CMP phosphatase, encoded by Sobic.001G153300
5. ATP + UTP + L-glutamine + H2O => 2 H+ + ADP + phosphate + CTP + L-glutamate (EC 6.3.4.2; CTPSYN-RXN)
   enzyme: CTP synthetase, encoded by Sobic.008G127100, Sobic.009G239301, Sobic.009G239500, Sobic.003G017300, Sobic.003G241000, Sobic.003G221200

Genes (26): Sobic.002G420600, Sobic.001G356200, Sobic.001G385000, Sobic.007G137900, Sobic.008G022100, Sobic.008G021900, Sobic.005G085901, Sobic.005G018300, Sobic.005G099500, Sobic.005G086000, Sobic.005G018200, Sobic.009G166600, Sobic.002G072300, Sobic.002G206800, Sobic.001G153300, Sobic.001G073500, Sobic.001G125000, Sobic.003G274200, Sobic.003G113200, Sobic.003G061200, Sobic.008G127100, Sobic.009G239301, Sobic.009G239500, Sobic.003G017300, Sobic.003G241000, Sobic.003G221200
